GMP biosynthesis in Spirosoma aureum

Class: Purine metabolism. Proteins placed by automatic annotation (unreviewed entries).

Sub-pathway: GMP from XMP (L-Gln route)
Step 1 of 1: GMP synthase (glutamine-hydrolyzing) (EC 6.3.5.2). Genes: guaA (G8759_31685, A0A6G9AX02)
  XMP + L-glutamine + ATP + H2O = GMP + L-glutamate + AMP + diphosphate + 2 H(+) [RHEA:11680]
